Vitamins and Cofactor Biosynthesis in Streptomyces silaceus ACCC40021
Subsystem of EMBL GEMs Streptomyces silaceus ACCC40021, a genome-scale metabolic model of Streptomyces silaceus ACCC40021. It holds 10 reactions and 10 genes.
The model file names no subsystems; reactions are grouped by the subsystem or pathway that their identifiers have in BiGG, VMH, KEGG or MetaCyc, so a group may be only a fragment of its pathway.

1. Acyl Carrier Protein Synthase, EC 3.6.1.-
   CoA + H2O -> 2 H+ + Pantetheine 4'-phosphate + Adenosine 3',5'-bisphosphate  (cytosol)
   Genes: WP_079250377.1

2. Futalosine synthase
   Chorismate + H+ + IMP + Phosphoenolpyruvate -> CO2 + 2 Phosphate + Pyruvate + Futalosine  (cytosol)
   Genes: WP_076685036.1

3. Futalosine hydrolase, EC 3.2.2.26
   H2O + Futalosine -> Hypoxanthine + De-hypoxanthine futalosine  (cytosol)
   Genes: WP_079250075.1

4. Dehypoxanthinylfutalosine cyclase
   2 S-Adenosyl-L-methionine + 2 Flavodoxin reduced + De-hypoxanthine futalosine -> 2 5'-Deoxyadenosine + 2 Flavodoxin semi oxidized + 2 L-Methionine + Cyclic de-hypoxanthine futalosine  (cytosol)
   Genes: WP_062774967.1 or WP_076685018.1

5. 1,4-dihydroxy-6-naphthoate synthase
   Cyclic de-hypoxanthine futalosine -> 1,4-Dihydroxy-2-naphthoate + D-Glyceraldehyde  (cytosol)
   Genes: WP_076685561.1

6. Hydroxymethylpyrimidine kinase (CTP)
   4-Amino-5-hydroxymethyl-2-methylpyrimidine + CTP -> 4-Amino-2-methyl-5-phosphomethylpyrimidine + CDP + H+  (cytosol)
   Genes: WP_062779281.1

7. Hydroxymethylpyrimidine kinase (UTP)
   4-Amino-5-hydroxymethyl-2-methylpyrimidine + UTP -> 4-Amino-2-methyl-5-phosphomethylpyrimidine + H+ + UDP  (cytosol)
   Genes: WP_062779281.1

8. Hydroxymethylpyrimidine kinase (GTP)
   4-Amino-5-hydroxymethyl-2-methylpyrimidine + GTP -> 4-Amino-2-methyl-5-phosphomethylpyrimidine + GDP + H+  (cytosol)
   Genes: WP_062779281.1

9. 2C-methyl-D-erythritol 2,4 cyclodiphosphate dehydratase
   2-C-methyl-D-erythritol 2,4-cyclodiphosphate + H+ + Ferredoxin (reduced form 4:2) -> 1-hydroxy-2-methyl-2-(E)-butenyl 4-diphosphate + H2O + Ferredoxin (oxidized form 4:2)  (cytosol)
   Genes: WP_076683127.1

10. Phosphopantothenate-cysteine ligase, EC 6.3.2.5
   D-4'-Phosphopantothenate + CTP + L-Cysteine -> N-((R)-4-Phosphopantothenoyl)-L-cysteine + CDP + H+ + Phosphate  (cytosol)
   Genes: WP_076683904.1 or WP_076687139.1